# Multi-process regulation > phosphatidylinositol and inositol phosphate system > degradation

Organism: Digitaria exilis
Source: MapMan bin assignment (PLAZA 5.0)

Multi-process regulation > phosphatidylinositol and inositol phosphate system > degradation > inositol-phosphate monophosphatase (IMPL) (1):
Dexi1B01G0005190

Multi-process regulation > phosphatidylinositol and inositol phosphate system > degradation > inositol-polyphosphate 1-phosphatase (SAL) (4):
Dexi3A01G0004920 Dexi3A01G0004930 Dexi3B01G0004970 Dexi3B01G0004980

Multi-process regulation > phosphatidylinositol and inositol phosphate system > degradation > 5-phosphatase activities (34):
- Dexi9A01G0041760
- Dexi2B01G0020720
- Dexi5B01G0004040
- Dexi5A01G0030410
- Dexi5B01G0025470
- Dexi1B01G0013200
- Dexi6A01G0013920
- Dexi4A01G0008790
- Dexi9A01G0016010
- Dexi9B01G0022580
- Dexi3A01G0009000
- Dexi9B01G0040910
- DexiUA01G0022050
- Dexi3B01G0018330
- Dexi9A01G0046420
- Dexi1A01G0028940
- Dexi9B01G0045780
- Dexi3A01G0020520
- Dexi3B01G0021040
- Dexi3A01G0017930
- Dexi3B01G0001580
- Dexi1B01G0026530
- Dexi2A01G0022260
- Dexi3B01G0009130
- Dexi6B01G0012160
- Dexi6B01G0017840
- Dexi5A01G0025240
- Dexi9B01G0012400
- Dexi9A01G0023140
- Dexi8B01G0001350
- Dexi8A01G0001470
- Dexi3A01G0001450
- Dexi6A01G0018940
- Dexi5A01G0003960

Multi-process regulation > phosphatidylinositol and inositol phosphate system > degradation > phosphoinositide 3-phosphatase (PTEN) (2):
Dexi2A01G0027450 Dexi2B01G0026040

Multi-process regulation > phosphatidylinositol and inositol phosphate system > degradation > phosphatidylinositol 3-phosphate phosphatase (MTM) (2):
- Dexi6A01G0021090
- Dexi6B01G0020060

Multi-process regulation > phosphatidylinositol and inositol phosphate system > degradation > SAC phosphoinositide phosphatase activities (15):
Dexi1A01G0016840, Dexi1B01G0015800, Dexi1B01G0028250, Dexi4A01G0006840, Dexi6A01G0000890, Dexi6A01G0006200, Dexi6A01G0006210, Dexi6B01G0000630, Dexi6B01G0005660, Dexi9A01G0016490, Dexi9A01G0038770, Dexi9B01G0011830, Dexi9B01G0037720, Dexi9B01G0037730, Dexi9B01G0044440

Multi-process regulation > phosphatidylinositol and inositol phosphate system > degradation > phosphatidylinositol phospholipase C (PI-PLC) (10):
Dexi2A01G0037520, Dexi8A01G0000150, Dexi2B01G0036540, Dexi8B01G0000160, Dexi3A01G0000210, Dexi3B01G0000140, Dexi9A01G0038820, Dexi3B01G0010040, Dexi9B01G0037780, Dexi3A01G0009940

Identifier: 27.5.2
Parent bin: Multi-process regulation > phosphatidylinositol and inositol phosphate system
Child terms with annotated genes: Multi-process regulation > phosphatidylinositol and inositol phosphate system > degradation > inositol-phosphate monophosphatase (IMPL) (1); Multi-process regulation > phosphatidylinositol and inositol phosphate system > degradation > inositol-polyphosphate 1-phosphatase (SAL) (4); Multi-process regulation > phosphatidylinositol and inositol phosphate system > degradation > 5-phosphatase activities (34); Multi-process regulation > phosphatidylinositol and inositol phosphate system > degradation > phosphoinositide 3-phosphatase (PTEN) (2); Multi-process regulation > phosphatidylinositol and inositol phosphate system > degradation > phosphatidylinositol 3-phosphate phosphatase (MTM) (2); Multi-process regulation > phosphatidylinositol and inositol phosphate system > degradation > SAC phosphoinositide phosphatase activities (15); Multi-process regulation > phosphatidylinositol and inositol phosphate system > degradation > phosphatidylinositol phospholipase C (PI-PLC) (10)
